Cysteine and methionine metabolism - Sandaracinus amylolyticus
KEGG pathway samy00270
Organism: Sandaracinus amylolyticus (Prokaryotes > Bacteria > Myxococcota > Sandaracinus)
Derived from the reference map by orthology, which does not show that the pathway is active here.
Class: Metabolism > Amino acid metabolism

Cysteine and methionine are sulfur-containing amino acids. Cysteine is synthesized from serine through different pathways in different organism groups. In bacteria and plants, cysteine is converted from serine (via acetylserine) by transfer of hydrogen sulfide. In animals, methionine-derived homocysteine is used as sulfur source and its condensation product with serine (cystathionine) is converted to cysteine. Cysteine is metabolized to pyruvate in multiple routes. Methionine is an essential amino acid, which animals cannot synthesize. In bacteria and plants, methionine is synthesized from aspartate. S-Adenosylmethionine (SAM), synthesized from methionine and ATP, is a methyl group donor in many important transfer reactions including DNA methylation for regulation of gene expression. SAM may also be used to regenerate methionine in the methionine salvage pathway.

## Methionine degradation (module M00035, complete in this genome)
1. L-Methionine => S-Adenosyl-L-methionine. Orthophosphate + Diphosphate + S-Adenosyl-L-methionine <=> ATP + L-Methionine + H2O (R00177, EC 2.5.1.6). Catalysed by S-adenosylmethionine synthetase: DB32_000329, DB32_007373.
2. S-Adenosyl-L-methionine => S-Adenosyl-L-homocysteine. S-Adenosyl-L-methionine + DNA cytosine <=> S-Adenosyl-L-homocysteine + 5-Methylcytosine in DNA (R04858, EC 2.1.1.37). Catalysed by DNA (cytosine-5)-methyltransferase 1: DB32_003192, DB32_005997.
3. S-Adenosyl-L-homocysteine => L-Homocysteine. S-Adenosyl-L-homocysteine + H2O <=> Adenosine + L-Homocysteine (R00192, EC 3.13.2.1). Catalysed by adenosylhomocysteinase: DB32_002633.
4. L-Serine + L-Homocysteine => L-Cystathionine. L-Serine + L-Homocysteine <=> L-Cystathionine + H2O (R01290, EC 4.2.1.22). Catalysed by cystathionine beta-synthase: DB32_001683.

## Cysteine biosynthesis, serine => cysteine (module M00021, complete in this genome)
1. L-Serine <=> O-Acetyl-L-serine. L-Serine + Acetyl-CoA <=> O-Acetyl-L-serine + CoA (R00586, EC 2.3.1.30). Catalysed by serine O-acetyltransferase: DB32_003078.
2. O-Acetyl-L-serine + Hydrogen sulfide => L-Cysteine. O-Acetyl-L-serine + Hydrogen sulfide <=> L-Cysteine + Acetate (R00897, EC 2.5.1.47). Catalysed by cysteine synthase: DB32_003964, DB32_005101, DB32_006298.

## Methionine biosynthesis, aspartate => homoserine => methionine (module M00017, partly present)
1. L-Aspartate => 4-Phospho-L-aspartate. ATP + L-Aspartate <=> ADP + 4-Phospho-L-aspartate (R00480, EC 2.7.2.4). Catalysed by aspartate kinase: DB32_003583, DB32_004060.
2. 4-Phospho-L-aspartate => L-Aspartate 4-semialdehyde. L-Aspartate 4-semialdehyde + Orthophosphate + NADP+ <=> 4-Phospho-L-aspartate + NADPH + H+ (R02291, EC 1.2.1.11). Catalysed by aspartate-semialdehyde dehydrogenase: DB32_004264.
3. L-Aspartate 4-semialdehyde <=> L-Homoserine. L-Homoserine + NAD+ <=> L-Aspartate 4-semialdehyde + NADH + H+ (R01773, EC 1.1.1.3). Catalysed by homoserine dehydrogenase: DB32_002607. Alternatively: L-Homoserine + NADP+ <=> L-Aspartate 4-semialdehyde + NADPH + H+ (R01775, EC 1.1.1.3). Catalysed by homoserine dehydrogenase: DB32_002607.
4. L-Homoserine <=> O-Succinyl-L-homoserine. Reaction R01777. No gene is listed for this step.
5. O-Succinyl-L-homoserine => L-Cystathionine. O-Succinyl-L-homoserine + L-Cysteine <=> L-Cystathionine + Succinate (R03260, EC 2.5.1.48). Catalysed by cystathionine gamma-synthase: DB32_005266.
6. From the product of step 3: L-Homoserine => O-Phospho-L-homoserine. Reaction R01771. No gene is listed for this step.
7. O-Phospho-L-homoserine => L-Cystathionine. Reaction R13363. No gene is listed for this step.
8. L-Cystathionine => L-Homocysteine. Reaction R01286. No gene is listed for this step.
9. L-Homocysteine => L-Methionine. 5-Methyltetrahydrofolate + L-Homocysteine <=> Tetrahydrofolate + L-Methionine (R00946, EC 2.1.1.13). Catalysed by 5-methyltetrahydrofolate--homocysteine methyltransferase: DB32_004846; methionine synthase / methylenetetrahydrofolate reductase (NADH): DB32_004362.

## Further reactions
  5'-Methylthioadenosine => S-Methyl-5-thio-D-ribose 1-phosphate. 5'-Methylthioadenosine + Orthophosphate <=> Adenine + S-Methyl-5-thio-D-ribose 1-phosphate (R01402, EC 2.4.2.28). Catalysed by 5'-methylthioadenosine phosphorylase: DB32_002753; purine-nucleoside/S-methyl-5'-thioadenosine phosphorylase / adenosine deaminase: DB32_003323.
  S-Methyl-5-thio-D-ribose 1-phosphate <=> S-Methyl-5-thio-D-ribulose 1-phosphate (R04420, EC 5.3.1.23). Catalysed by methylthioribose-1-phosphate isomerase: DB32_006203.
  S-Methyl-5-thio-D-ribulose 1-phosphate => 2,3-Diketo-5-methylthiopentyl-1-phosphate. S-Methyl-5-thio-D-ribulose 1-phosphate <=> 2,3-Diketo-5-methylthiopentyl-1-phosphate + H2O (R07392, EC 4.2.1.109). Catalysed by methylthioribulose-1-phosphate dehydratase: DB32_005117.
  1,2-Dihydroxy-5-(methylthio)pent-1-en-3-one => 4-Methylthio-2-oxobutanoic acid. 1,2-Dihydroxy-5-(methylthio)pent-1-en-3-one + Oxygen <=> 4-Methylthio-2-oxobutanoic acid + Formate (R07364, EC 1.13.11.54). Catalysed by 1,2-dihydroxy-3-keto-5-methylthiopentene dioxygenase: DB32_005116.
  L-Cystathionine <=> L-Cysteine. L-Cystathionine + H2O <=> L-Cysteine + Ammonia + 2-Oxobutanoate (R01001, EC 4.4.1.1). Catalysed by cystathionine gamma-lyase: DB32_000928.
  L-Methionine => Methanethiol. L-Methionine + H2O <=> Methanethiol + Ammonia + 2-Oxobutanoate (R00654, EC 4.4.1.11). Catalysed by methionine-gamma-lyase: DB32_005386.
  5'-Methylthioadenosine => 5'-S-Methyl-5'-thioinosine. 5'-Methylthioadenosine + H2O <=> 5'-S-Methyl-5'-thioinosine + Ammonia (R09660, EC 3.5.4.31). Catalysed by 5-methylthioadenosine/S-adenosylhomocysteine deaminase: DB32_002890.
  1,2-Dihydroxy-5-(methylthio)pent-1-en-3-one => 3-(Methylthio)propanoate. 1,2-Dihydroxy-5-(methylthio)pent-1-en-3-one + Oxygen <=> 3-(Methylthio)propanoate + Formate + CO (R07363, EC 1.13.11.53). Catalysed by 1,2-dihydroxy-3-keto-5-methylthiopentene dioxygenase: DB32_005116.
  S-Inosyl-L-homocysteine => S-Adenosyl-L-homocysteine. S-Adenosyl-L-homocysteine + H2O <=> S-Inosyl-L-homocysteine + Ammonia (R00193, EC 3.5.4.28). Catalysed by 5-methylthioadenosine/S-adenosylhomocysteine deaminase: DB32_002890.
  O-Acetyl-L-homoserine => L-Homocysteine. O-Acetyl-L-homoserine + Thiosulfate + Thioredoxin + H+ <=> L-Homocysteine + Sulfite + Thioredoxin disulfide + Acetate (R02026). Catalysed by cystathionine gamma-synthase: DB32_005266.
  O-Acetyl-L-homoserine => L-Cystathionine. O-Acetyl-L-homoserine + L-Cysteine <=> L-Cystathionine + Acetate (R03217, EC 2.5.1.48). Catalysed by cystathionine gamma-synthase: DB32_005266.
  O-Succinyl-L-homoserine => 2-Oxobutanoate. O-Succinyl-L-homoserine + H2O <=> 2-Oxobutanoate + Succinate + Ammonia (R00999, EC 2.5.1.48). Catalysed by cystathionine gamma-synthase: DB32_005266.
  2-Oxobutanoate <=> (S)-2-Aminobutanoate. (S)-2-Aminobutanoate + 2-Oxoglutarate <=> 2-Oxobutanoate + L-Glutamate (R10991, EC 2.6.1.42). Catalysed by branched-chain amino acid aminotransferase: DB32_004039, DB32_004546, DB32_006067.
  (S)-2-Aminobutanoate => gamma-L-Glutamyl-L-2-aminobutyrate. ATP + L-Glutamate + (S)-2-Aminobutanoate <=> ADP + Orthophosphate + gamma-L-Glutamyl-L-2-aminobutyrate (R10993, EC 6.3.2.2). Catalysed by glutamate---cysteine ligase: DB32_005260.
  O-Succinyl-L-homoserine => L-Homocysteine. O-Succinyl-L-homoserine + Hydrogen sulfide <=> L-Homocysteine + Succinate (R01288, EC 2.5.1.48). Catalysed by cystathionine gamma-synthase: DB32_005266.
  L-Cysteine <=> Pyruvate. L-Cysteine + H2O <=> Hydrogen sulfide + Pyruvate + Ammonia (R00782, EC 4.4.1.1). Catalysed by cystathionine gamma-lyase: DB32_000928.
  3-Sulfino-L-alanine => 3-Sulfinylpyruvate. 3-Sulfino-L-alanine + 2-Oxoglutarate <=> 3-Sulfinylpyruvate + L-Glutamate (R02619, EC 2.6.1.1). Catalysed by aspartate aminotransferase: DB32_002077, DB32_002968, DB32_005118, DB32_007837, DB32_008655.
  Mercaptopyruvate => 3-Mercaptolactate. 3-Mercaptolactate + NAD+ <=> Mercaptopyruvate + NADH + H+ (R03104, EC 1.1.1.27). Catalysed by L-lactate dehydrogenase: DB32_008263.
  Mercaptopyruvate => Pyruvate. Mercaptopyruvate + Thioredoxin <=> Hydrogen sulfide + Pyruvate + Thioredoxin disulfide (R03105, EC 2.8.1.2). Catalysed by thiosulfate/3-mercaptopyruvate sulfurtransferase: DB32_008606.
  L-Cysteine <=> Mercaptopyruvate. L-Cysteine + 2-Oxoglutarate <=> Mercaptopyruvate + Glutamate (R00896, EC 2.6.1.1). Catalysed by aspartate aminotransferase: DB32_002077, DB32_002968, DB32_005118, DB32_007837, DB32_008655.
  L-Cysteate <=> 3-Sulfopyruvate. L-Cysteate + 2-Oxoglutarate <=> 3-Sulfopyruvate + L-Glutamate (R02433, EC 2.6.1.1). Catalysed by aspartate aminotransferase: DB32_002077, DB32_002968, DB32_005118, DB32_007837, DB32_008655.
  L-Cysteate => HSO3- + Pyruvate. L-Cysteate + H2O <=> Pyruvate + HSO3- + Ammonia (R07634, EC 4.4.1.25). Catalysed by L-cysteate sulfo-lyase: DB32_000435.
  D-Cysteine => Pyruvate. D-Cysteine + H2O <=> Hydrogen sulfide + Ammonia + Pyruvate (R01874, EC 4.4.1.15). Catalysed by D-cysteine desulfhydrase: DB32_001225.
  L-Cystine => Thiocysteine. L-Cystine + H2O <=> Pyruvate + Ammonia + Thiocysteine (R02408, EC 4.4.1.1). Catalysed by cystathionine gamma-lyase: DB32_000928.
  L-Serine => Dehydroalanine. L-Serine <=> Dehydroalanine + H2O (R00590, EC 4.3.1.17). Catalysed by L-serine dehydratase: DB32_006353.
  O-Phospho-L-serine <=> 3-Phosphonooxypyruvate. O-Phospho-L-serine + 2-Oxoglutarate <=> 3-Phosphonooxypyruvate + L-Glutamate (R04173, EC 2.6.1.52). Catalysed by phosphoserine aminotransferase: DB32_008657.
  3-Phosphonooxypyruvate <=> 3-Phospho-D-glycerate. 3-Phospho-D-glycerate + NAD+ <=> 3-Phosphonooxypyruvate + NADH + H+ (R01513, EC 1.1.1.95). Catalysed by D-3-phosphoglycerate dehydrogenase / 2-oxoglutarate reductase: DB32_002092, DB32_003763.
  O-Phospho-L-serine => L-Cysteine. O-Phospho-L-serine + Hydrogen sulfide <=> L-Cysteine + Orthophosphate (R07274, EC 2.5.1.47). Catalysed by cysteine synthase: DB32_003964, DB32_005101, DB32_006298.
  O-Acetyl-L-serine => S-Sulfo-L-cysteine. O-Acetyl-L-serine + Thiosulfate <=> S-Sulfo-L-cysteine + Acetate (R03132, EC 2.5.1.144). Catalysed by S-sulfo-L-cysteine synthase (O-acetyl-L-serine-dependent): DB32_003077, DB32_003961.
  L-Methionine S-oxide => L-Methionine. L-Methionine + Thioredoxin disulfide + H2O <=> L-Methionine S-oxide + Thioredoxin (R02025, EC 1.8.4.14). Catalysed by L-methionine (R)-S-oxide reductase: DB32_003185.
  (2R)-3-Sulfolactate <=> 3-Sulfopyruvate. (2R)-3-Sulfolactate + NAD+ <=> 3-Sulfopyruvate + NADH + H+ (R07136, EC 1.1.1.37). Catalysed by malate dehydrogenase: DB32_003679.
  D-Cysteate + H2O <=> Pyruvate + HSO3- + Ammonia (R13759). Catalysed by L-cysteate sulfo-lyase: DB32_000435.

## Modules complete in this genome
  Cysteine biosynthesis, serine => cysteine (M00021)
  Methionine degradation (M00035)
  Cysteine biosynthesis, homocysteine + serine => cysteine (M00338)
